A KEGG organism pathway
Organism: Alloalcanivorax xenomutans (Prokaryotes > Bacteria > other Gammaproteobacteria > Alloalcanivorax)
Projected from a reference pathway through KEGG orthologs, so not all of it need apply to this organism.

[Reactions]
* L-Methionine => S-Adenosyl-L-methionine. Orthophosphate + Diphosphate + S-Adenosyl-L-methionine <=> ATP + L-Methionine + H2O (R00177, EC 2.5.1.6). Catalysed by S-adenosylmethionine synthetase: P40_01260.
* 3-Dehydroshikimate => 3,5-Dehydroshikimate. 3-Dehydroshikimate + NADP+ <=> 3,5-Dehydroshikimate + NADPH + H+ (R12885, EC 1.1.1.25). Catalysed by shikimate dehydrogenase: aroE (P40_00675).

Name of this pathway: Biosynthesis of various plant secondary metabolites - Alloalcanivorax xenomutans
KEGG pathway axe00999
Class: Metabolism > Biosynthesis of other secondary metabolites
